MapMan bin: Lipid metabolism > glycerolipid biosynthesis > phosphatidylglycerol
Species: Spirodela polyrhiza
Database: MapMan bin assignment (PLAZA 5.0)
Identifier: 5.2.7
Parent bin: Lipid metabolism > glycerolipid biosynthesis
Child terms with annotated genes: Lipid metabolism > glycerolipid biosynthesis > phosphatidylglycerol > CDP-diacylglycerol synthase (2); Lipid metabolism > glycerolipid biosynthesis > phosphatidylglycerol > phosphatidylglycerophosphate synthase (PGPS) (1); Lipid metabolism > glycerolipid biosynthesis > phosphatidylglycerol > phosphatidylglycerophosphate phosphatase (PGPP) (1); Lipid metabolism > glycerolipid biosynthesis > phosphatidylglycerol > phosphatidylglycerophosphate phosphatase (PTPMT) (2)

Lipid metabolism > glycerolipid biosynthesis > phosphatidylglycerol > CDP-diacylglycerol synthase (2):
- Spipo16G0012300
- Spipo2G0035400

Lipid metabolism > glycerolipid biosynthesis > phosphatidylglycerol > phosphatidylglycerophosphate synthase (PGPS) (1):
- Spipo22G0034100

Lipid metabolism > glycerolipid biosynthesis > phosphatidylglycerol > phosphatidylglycerophosphate phosphatase (PGPP) (1):
- Spipo7G0024500

Lipid metabolism > glycerolipid biosynthesis > phosphatidylglycerol > phosphatidylglycerophosphate phosphatase (PTPMT) (2):
Spipo1G0105900, Spipo16G0001600
